One subsystem of EMBL GEMs Mycoplasma mobile 163K, a genome-scale metabolic model of Mycoplasma mobile 163K: 48 reactions and 13 genes.
The model file names no subsystems; reactions are grouped by the subsystem or pathway that their identifiers have in BiGG, VMH, KEGG or MetaCyc, so a group may be only a fragment of its pathway.

- 3'-AMP [extracellular space] + H+ [extracellular space] <-> H+ [cytosol] + 3'-AMP [cytosol]. 3  AMP transport inout via proton symport, no gene assigned.
- 3'-cmp [extracellular space] + H+ [extracellular space] <-> H+ [cytosol] + 3'-cmp [cytosol]. 3  CMP transport in via proton symport, no gene assigned.
- 3'-GMP [extracellular space] + H+ [extracellular space] <-> H+ [cytosol] + 3'-GMP [cytosol]. Guanosine 3  phsophate transport inout via proton symport, no gene assigned.
- H+ [extracellular space] + L-Citrulline [extracellular space] <-> L-Citrulline [cytosol] + H+ [cytosol]. Citrulline reversible transport via proton symport, no gene assigned.
- H+ [cytosol] + 2 Chloride [extracellular space] <-> 2 Chloride [cytosol] + H+ [extracellular space]. Chloride transport via proton antiport (2:1) (periplasm), no gene assigned.
- CoA [extracellular space] <-> CoA [cytosol]. COAt, no gene assigned.
- Cytosine [extracellular space] + H+ [extracellular space] -> Cytosine [cytosol] + H+ [cytosol]. Cytosine transport in via proton symport, no gene assigned.
- ATP [cytosol] + H2O [cytosol] + Cu2+ [extracellular space] -> ADP [cytosol] + Cu2+ [cytosol] + H+ [cytosol] + Phosphate [cytosol]. Copper transport via ABC system (EC 3.6.3.4), no gene assigned.
- D-Alanine [extracellular space] + H+ [extracellular space] <-> D-Alanine [cytosol] + H+ [cytosol]. D-alanine transport via proton symport, no gene assigned.
- Dodecanoate (n-C12:0) [periplasm] + H+ [periplasm] -> Dodecanoate (n-C12:0) [cytosol] + H+ [cytosol]. Dodecanoate transport via proton symport, no gene assigned.
- H+ [extracellular space] + Dextrin [extracellular space] -> H+ [cytosol] + Dextrin [cytosol]. Dextrin transport in via proton symport, no gene assigned.
- ATP [cytosol] + H2O [cytosol] + Cys-Gly [extracellular space] -> ADP [cytosol] + Cys-Gly [cytosol] + H+ [cytosol] + Phosphate [cytosol]. Dipeptide transport via ABC system  cgly, no gene assigned.
- ATP [cytosol] + H2O [cytosol] + Ethanesulfonate [extracellular space] -> ADP [cytosol] + H+ [cytosol] + Phosphate [cytosol] + Ethanesulfonate [cytosol]. Ethanesulfonate transport via ABC system, no gene assigned.
- ATP [cytosol] + H2O [cytosol] + Fe2+ [extracellular space] -> ADP [cytosol] + Fe2+ [cytosol] + H+ [cytosol] + Phosphate [cytosol]. Iron (II) transport via ABC system, encoded by WP_011264942.1.
- H+ [extracellular space] + Folate [extracellular space] <-> H+ [cytosol] + Folate [cytosol]. Folate transport via proton simport, no gene assigned.
- Formate [extracellular space] + H+ [extracellular space] -> Formate [cytosol] + H+ [cytosol]. Formate transport in via proton symport, encoded by WP_011264741.1.
- Phosphoenolpyruvate [cytosol] + D-Fructose [extracellular space] -> D-Fructose 1-phosphate [cytosol] + Pyruvate [cytosol]. D-fructose transport via PEP:Pyr PTS, encoded by WP_011265126.1 or (WP_011264581.1 and WP_011264926.1 and WP_011265126.1).
- Phosphoenolpyruvate [cytosol] + Galactitol [extracellular space] -> Galactitol 1-phosphate [cytosol] + Pyruvate [cytosol]. Galactitol transport via PEP:Pyr PTS, no gene assigned.
- Phosphoenolpyruvate [cytosol] + D-Glucosamine [extracellular space] -> D-Glucosamine 6-phosphate [cytosol] + Pyruvate [cytosol]. D-glucosamine transport via PEP:Pyr PTS, encoded by WP_011264581.1 and WP_011264585.1 and WP_011264926.1.
- Phosphoenolpyruvate [cytosol] + D-Glucose [extracellular space] -> D-Glucose 6-phosphate [cytosol] + Pyruvate [cytosol]. D-glucose transport via PEP:Pyr PTS, encoded by WP_011264585.1 or (WP_011264581.1 and WP_011264585.1 and WP_011264926.1).
- D-Glucuronate [extracellular space] + H+ [extracellular space] <-> D-Glucuronate [cytosol] + H+ [cytosol]. D-glucuronate transport via proton symport, reversible, no gene assigned.
- ATP [cytosol] + H2O [cytosol] + L-Glutamine [extracellular space] -> ADP [cytosol] + L-Glutamine [cytosol] + H+ [cytosol] + Phosphate [cytosol]. L-glutamine transport via ABC system (EC 3.6.3.21), no gene assigned.
- Glycerol [extracellular space] -> Glycerol [cytosol]. Glycerol transport via uniport (facilitated diffusion), encoded by WP_083748452.1.
- H+ [periplasm] + Hexadecanoate (n-C16:0) [periplasm] -> H+ [cytosol] + Hexadecanoate (n-C16:0) [cytosol]. Hexadecanoate transport via proton symport, no gene assigned.
- ATP [cytosol] + H2O [cytosol] + L-Histidine [extracellular space] -> ADP [cytosol] + H+ [cytosol] + L-Histidine [cytosol] + Phosphate [cytosol]. L-histidine transport via ABC system (EC 3.6.3.21), no gene assigned.
- ATP [cytosol] + H2O [cytosol] + L-Isoleucine [extracellular space] -> ADP [cytosol] + H+ [cytosol] + L-Isoleucine [cytosol] + Phosphate [cytosol]. L-isoleucine transport via ABC system, no gene assigned.
- H+ [extracellular space] + Myo-Inositol [extracellular space] <-> H+ [cytosol] + Myo-Inositol [cytosol]. Inositol transport in via proton symport, no gene assigned.
- H+ [extracellular space] + L-Leucine [extracellular space] <-> H+ [cytosol] + L-Leucine [cytosol]. L leucine reversible transport via proton symport, no gene assigned.
- ATP [cytosol] + H2O [cytosol] + Maltoheptaose [extracellular space] -> ADP [cytosol] + H+ [cytosol] + Maltoheptaose [cytosol] + Phosphate [cytosol]. MALTHPabc, no gene assigned.
- H+ [extracellular space] + D-Mannose 1-phosphate [extracellular space] <-> H+ [cytosol] + D-Mannose 1-phosphate [cytosol]. MAN1P transport inout via proton symport, no gene assigned.
- ATP [cytosol] + H2O [cytosol] + Magnesium [extracellular space] -> ADP [cytosol] + H+ [cytosol] + Magnesium [cytosol] + Phosphate [cytosol]. Magnesium transport via ABC system (EC 3.6.3.2), no gene assigned.
- ATP [cytosol] + H2O [cytosol] + Mn2+ [extracellular space] -> ADP [cytosol] + H+ [cytosol] + Mn2+ [cytosol] + Phosphate [cytosol]. Manganese transport via ABC system (EC 3.6.3.35), no gene assigned.
- H+ [periplasm] + Octadecanoate (n-C18:0) [periplasm] -> H+ [cytosol] + Octadecanoate (n-C18:0) [cytosol]. Octadecanoate transport via proton symport, no gene assigned.
- H+ [periplasm] + Octadecenoate (n-C18:1) [periplasm] -> H+ [cytosol] + Octadecenoate (n-C18:1) [cytosol]. Octadecenoate transport via proton symport, no gene assigned.
- H+ [extracellular space] + L-Phenylalanine [extracellular space] <-> H+ [cytosol] + L-Phenylalanine [cytosol]. L phenylalanine reversible transport via proton symport, no gene assigned.
- ATP [cytosol] + H2O [cytosol] + Phosphate [extracellular space] -> ADP [cytosol] + H+ [cytosol] + 2 Phosphate [cytosol]. Phosphate transport via ABC system (EC 3.6.3.27), encoded by WP_041362999.1.
- H+ [extracellular space] + Riboflavin [extracellular space] -> H+ [cytosol] + Riboflavin [cytosol]. Riboflavin transport in via proton symport, no gene assigned.
- Phosphoenolpyruvate [cytosol] + Sucrose [extracellular space] -> Pyruvate [cytosol] + Sucrose 6-phosphate [cytosol]. Sucrose transport via PEP:Pyr PTS, encoded by WP_011264581.1 and WP_011264926.1 and WP_011264984.1.
- ATP [cytosol] + H2O [cytosol] + Thiamin [extracellular space] -> ADP [cytosol] + H+ [cytosol] + Phosphate [cytosol] + Thiamin [cytosol]. Thiamine transport via ABC system, no gene assigned.
- H+ [extracellular space] + L-Threonine [extracellular space] <-> H+ [cytosol] + L-Threonine [cytosol]. L threonine reversible transport via proton symport, no gene assigned.
- Phosphoenolpyruvate [cytosol] + Trehalose [extracellular space] -> Pyruvate [cytosol] + Alpha,alpha'-Trehalose 6-phosphate [cytosol]. Trehalose transport via PEP:Pyr PTS (EC 2.7.1.69), encoded by WP_011264582.1 or (WP_011264581.1 and WP_011264926.1 and WP_011264984.1).
- H+ [extracellular space] + L-Tryptophan [extracellular space] <-> H+ [cytosol] + L-Tryptophan [cytosol]. L tryptophan reversible transport via proton symport, no gene assigned.
- H+ [periplasm] + Tetradecanoate (n-C14:0) [periplasm] -> H+ [cytosol] + Tetradecanoate (n-C14:0) [cytosol]. Tetradecanoate transport via proton symport, no gene assigned.
- H+ [extracellular space] + L-Tyrosine [extracellular space] <-> H+ [cytosol] + L-Tyrosine [cytosol]. L tyrosine reversible transport via proton symport, no gene assigned.
- ATP [cytosol] + H2O [cytosol] + L-Valine [extracellular space] -> ADP [cytosol] + H+ [cytosol] + Phosphate [cytosol] + L-Valine [cytosol]. L-valine transport via ABC system, no gene assigned.
- ATP [cytosol] + H2O [cytosol] + Zinc [extracellular space] -> ADP [cytosol] + H+ [cytosol] + Phosphate [cytosol] + Zinc [cytosol]. Zinc transport via ABC system (EC 3.6.3.5), no gene assigned.
- ATP [cytosol] + H2O [cytosol] + Co2+ [extracellular space] -> ADP [cytosol] + Co2+ [cytosol] + H+ [cytosol] + Phosphate [cytosol]. Cobalt transport via ABC system, encoded by WP_011264951.1 and WP_011264952.1 and WP_041363111.1.
- Co2+ [cytosol] <-> Co2+ [extracellular space]. Cobalt (Co+2) transport via diffusion (extracellular to cytoplasm), no gene assigned.

Subsystem: Transport